# Tyrosine metabolism - Mycobacterium kokjensenii
KEGG pathway mkk00350
Organism: Mycobacterium kokjensenii (Prokaryotes > Bacteria > Actinomycetota > Mycolicibacter)
Derived from the reference map by orthology, which does not show that the pathway is active here.
Only part of this genome's gene assignments is listed here.
Class: Metabolism > Amino acid metabolism

Reactions
* Succinate semialdehyde => Succinate. Succinate semialdehyde + NAD+ + H2O <=> Succinate + NADH + H+ (R00713, EC 1.2.1.16). Catalysed by succinate-semialdehyde dehydrogenase / glutarate-semialdehyde dehydrogenase: MU0083_000177.
* Succinate semialdehyde => Succinate. Succinate semialdehyde + NADP+ + H2O <=> Succinate + NADPH + H+ (R00714, EC 1.2.1.16, 1.2.1.79). Catalysed by succinate-semialdehyde dehydrogenase / glutarate-semialdehyde dehydrogenase: MU0083_000177.
